Enzyme classification > EC_4 lyases > EC_4.4 carbon-sulfur lyase
Digitaria exilis, MapMan bin assignment (PLAZA 5.0)

Identifier: 50.4.4
Parent bin: Enzyme classification > EC_4 lyases

Genes assigned to this bin (7):
Dexi4A01G0001850 Dexi4A01G0005540 Dexi4B01G0001960 Dexi4B01G0005270 Dexi7A01G0016420 Dexi9A01G0024680 Dexi9B01G0023450
